Organism: Streptomyces auratus AGR0001. Proteins placed by automatic annotation (unreviewed entries).

Member: apolipoprotein N-acyltransferase (EC 2.3.1.269). Genes: lnt (SU9_003245, J2JUS2), lnt (SU9_030900, A0A8B1PF27)
  N-terminal S-1,2-diacyl-sn-glyceryl-L-cysteinyl-[lipoprotein] + a glycerophospholipid = N-acyl-S-1,2-diacyl-sn-glyceryl-L-cysteinyl-[lipoprotein] + a 2-acyl-sn-glycero-3-phospholipid + H(+) [RHEA:48228]

Pathway: lipoprotein biosynthesis (N-acyl transfer) (protein modification) in Streptomyces auratus AGR0001.
